Thiamine diphosphate biosynthesis in Exiguobacterium chiriqhucha RW-2

Class: Cofactor biosynthesis. Proteins placed by automatic annotation (unreviewed entries).

Sub-pathway: 4-methyl-5-(2-phosphoethyl)-thiazole from 5-(2-hydroxyethyl)-4-methylthiazole
Step 1 of 1: hydroxyethylthiazole kinase (EC 2.7.1.50). Genes: thiM (M467_08765, U1LXJ0)
  5-(2-hydroxyethyl)-4-methylthiazole + ATP = 4-methyl-5-(2-phosphooxyethyl)-thiazole + ADP + H(+) [RHEA:24212]

Sub-pathway: thiamine phosphate from 4-amino-2-methyl-5-diphosphomethylpyrimidine and 4-methyl-5-(2-phosphoethyl)-thiazole
Step 1 of 1: thiamine phosphate synthase (EC 2.5.1.3). Genes: thiE (M467_08775, U1N023)
  4-methyl-5-(2-phosphooxyethyl)-thiazole + 4-amino-2-methyl-5-(diphosphooxymethyl)pyrimidine + H(+) = thiamine phosphate + diphosphate [RHEA:22328]
  2-(2-carboxy-4-methylthiazol-5-yl)ethyl phosphate + 4-amino-2-methyl-5-(diphosphooxymethyl)pyrimidine + 2 H(+) = thiamine phosphate + CO2 + diphosphate [RHEA:47848]
  2-[(2R,5Z)-2-carboxy-4-methylthiazol-5(2H)-ylidene]ethyl phosphate + 4-amino-2-methyl-5-(diphosphooxymethyl)pyrimidine + 2 H(+) = thiamine phosphate + CO2 + diphosphate [RHEA:47844]

Not placed at a step:
Member: aminopyrimidine aminohydrolase (EC 3.5.99.2). Genes: M467_08760 (U1LIV3)
  4-amino-5-aminomethyl-2-methylpyrimidine + H2O = 4-amino-5-hydroxymethyl-2-methylpyrimidine + NH4(+) [RHEA:31799]
  thiamine + H2O = 5-(2-hydroxyethyl)-4-methylthiazole + 4-amino-5-hydroxymethyl-2-methylpyrimidine + H(+) [RHEA:17509]
